Spermidine biosynthesis in Streptomyces abyssalis

Class: Amine and polyamine biosynthesis. Proteins placed by automatic annotation (unreviewed entries).

Sub-pathway: spermidine from putrescine
Step 1 of 1: spermidine synthase (EC 2.5.1.16). Genes: speE (AN215_10995, A0A1E7JPB2)
  S-adenosyl 3-(methylsulfanyl)propylamine + putrescine = S-methyl-5'-thioadenosine + spermidine + H(+) [RHEA:12721]
